Prephenate biosynthesis in Stachybotrys chlorohalonatus IBT 40285

Class: Metabolic intermediate biosynthesis. Proteins placed by automatic annotation (unreviewed entries).

Sub-pathway: prephenate from chorismate
Step 1 of 1: chorismate mutase (EC 5.4.99.5). Genes: S40285_00997 (A0A084QUV2)
  chorismate = prephenate [RHEA:13897]
